AGORA2 Enterococcus faecium ERR2221317: Ascorbate and aldarate metabolism
Organism: Enterococcus faecium ERR2221317
3 reactions and 3 genes.

reaction | equation | compartment | EC | gene rule | PMID
L-ascorbate 6-phosphate lactonase | L-ascorbate-6-phosphate + H2O → 3-keto-L-gulonate-6-phosphate + H+ | cytosol | 3.1.1.- | ERR2221317.contigs.RAST.CDS.197 | -
glucarate dehydratase | D-glucarate(2-) → 5-Dehydro-4-deoxy-D-glucarate + H2O | cytosol | 4.2.1.40 | ERR2221317.contigs.RAST.CDS.1734 or ERR2221317.contigs.RAST.CDS.1736 | -
D-glucarate hydro-lyase | D-glucarate(2-) → 2-Dehydro-3-deoxy-D-glucarate + H2O | cytosol | 4.2.1.40 | ERR2221317.contigs.RAST.CDS.1734 or ERR2221317.contigs.RAST.CDS.1736 | -